Pathway: Peptidoglycan biosynthesis - Neisseria shayeganii
KEGG pathway nsg00550
Organism: Neisseria shayeganii (Prokaryotes > Bacteria > Betaproteobacteria > Neisseria)
Genes are placed on KEGG's reference pathway by orthology. The organism may not use every step.
Class: Metabolism > Glycan biosynthesis and metabolism

Peptidoglycan is a macromolecule made of long aminosugar strands cross-linked by short peptides. It forms the cell wall in bacteria surrounding the cytoplasmic membrane. The glycan strands are typically comprised of repeating N-acetylglucosamine (GlcNAc) and N-acetylmuramic acid (MurNAc) disaccharides. Each MurNAc is linked to a peptide of three to five amino acid residues. Disaccharide subunits are first assembled on the cytoplasmic side of the bacterial membrane on a polyisoprenoid anchor (lipid I and II). Polymerization of disaccharide subunits by transglycosylases and cross-linking of glycan strands by transpeptidases occur on the other side of the membrane. Bacterial cell wall biosynthesis inhibitors form a major class of antibiotics.

Reactions:
UDP-N-acetyl-alpha-D-glucosamine => UDP-N-acetyl-3-(1-carboxyvinyl)-D-glucosamine. Phosphoenolpyruvate + UDP-N-acetyl-alpha-D-glucosamine <=> UDP-N-acetyl-3-(1-carboxyvinyl)-D-glucosamine + Orthophosphate (R00660, EC 2.5.1.7). Catalysed by UDP-N-acetylglucosamine 1-carboxyvinyltransferase: murA (H3L94_10670).
UDP-N-acetyl-3-(1-carboxyvinyl)-D-glucosamine => UDP-N-acetylmuramate. UDP-N-acetylmuramate + NAD+ <=> UDP-N-acetyl-3-(1-carboxyvinyl)-D-glucosamine + NADH + H+ (R03191, EC 1.3.1.98). Catalysed by UDP-N-acetylmuramate dehydrogenase: murB (H3L94_00420).
UDP-N-acetylmuramate => UDP-N-acetylmuramoyl-L-alanine. ATP + UDP-N-acetylmuramate + L-Alanine <=> ADP + Orthophosphate + UDP-N-acetylmuramoyl-L-alanine (R03193, EC 6.3.2.8). Catalysed by UDP-N-acetylmuramate--alanine ligase: H3L94_10125.
UDP-N-acetylmuramoyl-L-alanine => UDP-N-acetylmuramoyl-L-alanyl-D-glutamate. ATP + UDP-N-acetylmuramoyl-L-alanine + D-Glutamate <=> ADP + Orthophosphate + UDP-N-acetylmuramoyl-L-alanyl-D-glutamate (R02783, EC 6.3.2.9). Catalysed by UDP-N-acetylmuramoylalanine--D-glutamate ligase: H3L94_01420.
UDP-N-acetylmuramoyl-L-alanyl-gamma-D-glutamyl-L-lysine + D-Alanyl-D-alanine => UDPMurNAc(oyl-L-Ala-D-gamma-Glu-L-Lys-D-Ala-D-Ala). ATP + UDP-N-acetylmuramoyl-L-alanyl-gamma-D-glutamyl-L-lysine + D-Alanyl-D-alanine <=> ADP + Orthophosphate + UDPMurNAc(oyl-L-Ala-D-gamma-Glu-L-Lys-D-Ala-D-Ala) (R04573, EC 6.3.2.10). Catalysed by UDP-N-acetylmuramoyl-tripeptide--D-alanyl-D-alanine ligase: H3L94_01400.
UDPMurNAc(oyl-L-Ala-D-gamma-Glu-L-Lys-D-Ala-D-Ala) + di-trans,poly-cis-Undecaprenyl phosphate => MurAc(oyl-L-Ala-D-gamma-Glu-L-Lys-D-Ala-D-Ala)-diphospho-undecaprenol. UDPMurNAc(oyl-L-Ala-D-gamma-Glu-L-Lys-D-Ala-D-Ala) + di-trans,poly-cis-Undecaprenyl phosphate <=> UMP + MurAc(oyl-L-Ala-D-gamma-Glu-L-Lys-D-Ala-D-Ala)-diphospho-undecaprenol (R05629, EC 2.7.8.13). Catalysed by phospho-N-acetylmuramoyl-pentapeptide-transferase: H3L94_01410.
MurAc(oyl-L-Ala-D-gamma-Glu-L-Lys-D-Ala-D-Ala)-diphospho-undecaprenol => Undecaprenyl-diphospho-N-acetylmuramoyl-(N-acetylglucosamine)-L-alanyl-gamma-D-glutamyl-L-lysyl-D-alanyl-D-alanine. MurAc(oyl-L-Ala-D-gamma-Glu-L-Lys-D-Ala-D-Ala)-diphospho-undecaprenol + UDP-N-acetyl-alpha-D-glucosamine <=> Undecaprenyl-diphospho-N-acetylmuramoyl-(N-acetylglucosamine)-L-alanyl-gamma-D-glutamyl-L-lysyl-D-alanyl-D-alanine + UDP (R05662, EC 2.4.1.227). Catalysed by UDP-N-acetylglucosamine--N-acetylmuramyl-(pentapeptide) pyrophosphoryl-undecaprenol N-acetylglucosamine transferase: murG (H3L94_01440).
UDP-N-acetylmuramoyl-L-alanyl-D-glutamate => UDP-N-acetylmuramoyl-L-alanyl-gamma-D-glutamyl-meso-2,6-diaminopimelate. ATP + UDP-N-acetylmuramoyl-L-alanyl-D-glutamate + meso-2,6-Diaminoheptanedioate <=> ADP + Orthophosphate + UDP-N-acetylmuramoyl-L-alanyl-gamma-D-glutamyl-meso-2,6-diaminopimelate (R02788, EC 6.3.2.13). Catalysed by UDP-N-acetylmuramoyl-L-alanyl-D-glutamate--2,6-diaminopimelate ligase: H3L94_01380.
UDP-N-acetylmuramoyl-L-alanyl-gamma-D-glutamyl-meso-2,6-diaminopimelate + D-Alanyl-D-alanine => UDP-N-acetylmuramoyl-L-alanyl-D-glutamyl-6-carboxy-L-lysyl-D-alanyl-D-alanine. ATP + UDP-N-acetylmuramoyl-L-alanyl-gamma-D-glutamyl-meso-2,6-diaminopimelate + D-Alanyl-D-alanine <=> ADP + Orthophosphate + UDP-N-acetylmuramoyl-L-alanyl-D-glutamyl-6-carboxy-L-lysyl-D-alanyl-D-alanine (R04617, EC 6.3.2.10). Catalysed by UDP-N-acetylmuramoyl-tripeptide--D-alanyl-D-alanine ligase: H3L94_01400.
UDP-N-acetylmuramoyl-L-alanyl-D-glutamyl-6-carboxy-L-lysyl-D-alanyl-D-alanine + di-trans,poly-cis-Undecaprenyl phosphate => Undecaprenyl-diphospho-N-acetylmuramoyl-L-alanyl-D-glutamyl-meso-2,6-diaminopimeloyl-D-alanyl-D-alanine. UDP-N-acetylmuramoyl-L-alanyl-D-glutamyl-6-carboxy-L-lysyl-D-alanyl-D-alanine + di-trans,poly-cis-Undecaprenyl phosphate <=> UMP + Undecaprenyl-diphospho-N-acetylmuramoyl-L-alanyl-D-glutamyl-meso-2,6-diaminopimeloyl-D-alanyl-D-alanine (R05630, EC 2.7.8.13). Catalysed by phospho-N-acetylmuramoyl-pentapeptide-transferase: H3L94_01410.
Undecaprenyl-diphospho-N-acetylmuramoyl-L-alanyl-D-glutamyl-meso-2,6-diaminopimeloyl-D-alanyl-D-alanine => Undecaprenyl-diphospho-N-acetylmuramoyl-(N-acetylglucosamine)-L-alanyl-D-glutamyl-meso-2,6-diaminopimeloyl-D-alanyl-D-alanine. Undecaprenyl-diphospho-N-acetylmuramoyl-L-alanyl-D-glutamyl-meso-2,6-diaminopimeloyl-D-alanyl-D-alanine + UDP-N-acetyl-alpha-D-glucosamine <=> Undecaprenyl-diphospho-N-acetylmuramoyl-(N-acetylglucosamine)-L-alanyl-D-glutamyl-meso-2,6-diaminopimeloyl-D-alanyl-D-alanine + UDP (R05032, EC 2.4.1.227). Catalysed by UDP-N-acetylglucosamine--N-acetylmuramyl-(pentapeptide) pyrophosphoryl-undecaprenol N-acetylglucosamine transferase: murG.
UDP-N-acetyl-3-(1-carboxyvinyl)-D-glucosamine => UDP-N-acetylmuramate. UDP-N-acetylmuramate + NADP+ <=> UDP-N-acetyl-3-(1-carboxyvinyl)-D-glucosamine + NADPH + H+ (R03192, EC 1.3.1.98). Catalysed by UDP-N-acetylmuramate dehydrogenase: murB.
D-Alanine <=> D-Alanyl-D-alanine. ATP + 2 D-Alanine <=> ADP + Orthophosphate + D-Alanyl-D-alanine (R01150, EC 6.3.2.4). Catalysed by D-alanine-D-alanine ligase: H3L94_10110.
trans,trans-Farnesyl diphosphate => di-trans,poly-cis-Undecaprenyl diphosphate. trans,trans-Farnesyl diphosphate + 8 Isopentenyl diphosphate <=> di-trans,poly-cis-Undecaprenyl diphosphate + 8 Diphosphate (R06447, EC 2.5.1.31). Catalysed by undecaprenyl diphosphate synthase: uppS (H3L94_00850).
di-trans,poly-cis-Undecaprenyl diphosphate => di-trans,poly-cis-Undecaprenyl phosphate. di-trans,poly-cis-Undecaprenyl diphosphate + H2O <=> di-trans,poly-cis-Undecaprenyl phosphate + Orthophosphate (R05627, EC 3.6.1.27). Catalysed by undecaprenyl-diphosphatase: H3L94_05965; undecaprenyl-diphosphatase: H3L94_11690.

Other genes on the map:
mtgA (H3L94_00365): monofunctional biosynthetic peptidoglycan transglycosylase [K03814; EC 2.4.99.28]
H3L94_06560: penicillin-binding protein 1A [K05366; EC 2.4.99.28, 3.4.16.4]
mrdA (H3L94_07610): penicillin-binding protein 2 [K05515; EC 3.4.16.4]
H3L94_01375: penicillin-binding protein 2 [K03587; EC 3.4.16.4]
H3L94_03265: D-alanyl-D-alanine carboxypeptidase [K07258; EC 3.4.16.4]
dacB (H3L94_01840): D-alanyl-D-alanine carboxypeptidase/D-alanyl-D-alanine-endopeptidase [K07259; EC 3.4.16.4, 3.4.21.-]
